MapMan bin: Coenzyme metabolism > S-adenosyl methionine (SAM) cycle > S-adenosyl methionine synthetase
Species: Populus trichocarpa
Database: MapMan bin assignment (PLAZA 5.0)
Identifier: 7.3.1
Parent bin: Coenzyme metabolism > S-adenosyl methionine (SAM) cycle

Genes assigned to this bin (6):
LOC7495188, LOC18100144, LOC7478878, LOC7498224, LOC7468135, LOC18109929
